L-histidine biosynthesis in Nocardioides silvaticus

Class: Amino-acid biosynthesis. Proteins placed by automatic annotation (unreviewed entries).

Sub-pathway: L-histidine from 5-phospho-alpha-D-ribose 1-diphosphate
Step 1 of 9: ATP phosphoribosyltransferase (EC 2.4.2.17). Genes: hisG (DJ010_10115, A0A316TT95)
  1-(5-phospho-beta-D-ribosyl)-ATP + diphosphate = 5-phospho-alpha-D-ribose 1-diphosphate + ATP [RHEA:18473]
Step 2 of 9: phosphoribosyl-ATP diphosphatase (EC 3.6.1.31). Genes: hisE (DJ010_10120, A0A316TEE3)
  1-(5-phospho-beta-D-ribosyl)-ATP + H2O = 1-(5-phospho-beta-D-ribosyl)-5'-AMP + diphosphate + H(+) [RHEA:22828]
Step 3 of 9: phosphoribosyl-AMP cyclohydrolase (EC 3.5.4.19); phosphoribosyl-ATP diphosphatase (EC 3.6.1.31). Genes: hisI (DJ010_05775, A0A316TGU1)
  1-(5-phospho-beta-D-ribosyl)-5'-AMP + H2O = 1-(5-phospho-beta-D-ribosyl)-5-[(5-phospho-beta-D-ribosylamino)methylideneamino]imidazole-4-carboxamide [RHEA:20049]
  1-(5-phospho-beta-D-ribosyl)-ATP + H2O = 1-(5-phospho-beta-D-ribosyl)-5'-AMP + diphosphate + H(+) [RHEA:22828]
Step 4 of 9: 1-(5-phosphoribosyl)-5-[(5-phosphoribosylamino)methylideneamino]imidazole-4-carboxamide isomerase (EC 5.3.1.16). Genes: hisA (DJ010_05725, A0A316TJ79)
  1-(5-phospho-beta-D-ribosyl)-5-[(5-phospho-beta-D-ribosylamino)methylideneamino]imidazole-4-carboxamide = 5-[(5-phospho-1-deoxy-D-ribulos-1-ylimino)methylamino]-1-(5-phospho-beta-D-ribosyl)imidazole-4-carboxamide [RHEA:15469]
Step 5 of 9: imidazole glycerol-phosphate synthase (EC 4.3.2.10). Genes: hisF (DJ010_05730, A0A316TMW1)
  5-[(5-phospho-1-deoxy-D-ribulos-1-ylimino)methylamino]-1-(5-phospho-beta-D-ribosyl)imidazole-4-carboxamide + L-glutamine = D-erythro-1-(imidazol-4-yl)glycerol 3-phosphate + 5-amino-1-(5-phospho-beta-D-ribosyl)imidazole-4-carboxamide + L-glutamate + H(+) [RHEA:24793]
Step 5 of 9: imidazole glycerol-phosphate synthase (EC 4.3.2.10); glutaminase (EC 3.5.1.2). Genes: hisH (DJ010_05715, A0A316TK19)
  5-[(5-phospho-1-deoxy-D-ribulos-1-ylimino)methylamino]-1-(5-phospho-beta-D-ribosyl)imidazole-4-carboxamide + L-glutamine = D-erythro-1-(imidazol-4-yl)glycerol 3-phosphate + 5-amino-1-(5-phospho-beta-D-ribosyl)imidazole-4-carboxamide + L-glutamate + H(+) [RHEA:24793]
  L-glutamine + H2O = L-glutamate + NH4(+) [RHEA:15889]
Step 6 of 9: imidazoleglycerol-phosphate dehydratase (EC 4.2.1.19). Genes: hisB (DJ010_05710, A0A316TIH8)
  D-erythro-1-(imidazol-4-yl)glycerol 3-phosphate = 3-(imidazol-4-yl)-2-oxopropyl phosphate + H2O [RHEA:11040]
Step 7 of 9: histidinol-phosphate transaminase (EC 2.6.1.9). Genes: hisC (DJ010_05705, A0A316TGF0)
  L-histidinol phosphate + 2-oxoglutarate = 3-(imidazol-4-yl)-2-oxopropyl phosphate + L-glutamate [RHEA:23744]
Step 9 of 9: histidinol dehydrogenase (EC 1.1.1.23). Genes: hisD (DJ010_05700, A0A316TVM1)
  L-histidinol + 2 NAD(+) + H2O = L-histidine + 2 NADH + 3 H(+) [RHEA:20641]
